A KEGG organism pathway
Organism: Embiotoca jacksoni (black perch) (Eukaryotes > Animals > Fishes > other Teleostei)
Derived from the reference map by orthology, which does not show that the pathway is active here.

[Reaction sequence 1 (genes listed for only part of it)]
1. D-Glucose 1-phosphate => UDP-glucose. UTP + D-Glucose 1-phosphate <=> Diphosphate + UDP-glucose (R00289, EC 2.7.7.9). Catalysed by UTP--glucose-1-phosphate uridylyltransferase: ugp2b (138195129), 138209052.
2. UDP-glucose => UDP-glucuronate. UDP-glucose + H2O + 2 NAD+ <=> UDP-glucuronate + 2 NADH + 2 H+ (R00286, EC 1.1.1.22). Catalysed by UDPglucose 6-dehydrogenase: ugdh (138209115).
3. UDP-glucuronate <=> beta-D-Glucuronoside. UDP-glucuronate + ROH <=> UDP + beta-D-Glucuronoside (R01383, EC 2.4.1.17). Catalysed by glucuronosyltransferase: 138191672, 138191673, ugt5d1 (138196341), 138201321, ugt5g1 (138204174), 138207304, 138207351, 138207409, 138210326, 138213389, 138213405, 138215857.
4. beta-D-Glucuronoside => D-Glucuronate. H2O + beta-D-Glucuronoside <=> D-Glucuronate + Alcohol (R01478, EC 3.2.1.31). Catalysed by beta-glucuronidase: 138196653, 138196654; klotho: kl (138196324).
5. D-Glucuronate <=> L-Gulonate. L-Gulonate + NADP+ <=> D-Glucuronate + NADPH + H+ (R01481, EC 1.1.1.2). Catalysed by alcohol dehydrogenase (NADP+): akr1a1a (138191752), akr1a1b (138199077).
6. L-Gulonate <=> L-Gulono-1,4-lactone. L-Gulono-1,4-lactone + H2O <=> L-Gulonate (R02933, EC 3.1.1.17). Catalysed by gluconolactonase: rgn (138207121).
7. L-Gulono-1,4-lactone => Ascorbate. Reaction R03184 then R00647 or R10053. No gene is listed for this step.

[Reaction sequence 2 (genes listed for only part of it)]
1. myo-Inositol => D-Glucuronate. myo-Inositol + Oxygen <=> D-Glucuronate + H2O (R01184, EC 1.13.99.1). Catalysed by inositol oxygenase: miox (138206335).
2. D-Glucuronate <=> D-Glucuronate 1-phosphate. ATP + D-Glucuronate <=> ADP + D-Glucuronate 1-phosphate (R01476, EC 2.7.1.43). Catalysed by glucuronokinase: gkup (138196971).
3. D-Glucuronate 1-phosphate => UDP-glucuronate. Reaction R01381. No gene is listed for this step.

[Further reactions]
- L-Galactose => L-Galactono-1,4-lactone. L-Galactose + NAD+ <=> L-Galactono-1,4-lactone + NADH + H+ (R07675, EC 1.1.1.122). Catalysed by D-threo-aldose 1-dehydrogenase: hsd17b14 (138207820).
- UDP-glucuronate => D-Glucuronate. UDP-glucuronate + H2O <=> UDP + D-Glucuronate (R08615, EC 2.4.1.17). Catalysed by glucuronosyltransferase: 138191672, 138191673, ugt5d1, 138201321, ugt5g1, 138207304, 138207351, 138207409, 138210326, 138213389, 138213405, 138215857.
- D-Glucuronolactone <=> D-Glucarate. D-Glucuronolactone + NAD+ + 2 H2O <=> D-Glucarate + NADH + H+ (R02957, EC 1.2.1.3). Catalysed by aldehyde dehydrogenase (NAD+): aldh3a2b (138196263), aldh16a1 (138198419), 138208541, 138208543, 138211883; aldehyde dehydrogenase family 9 member A1: aldh9a1a.1 (138199063), aldh9a1b (138207389); aldehyde dehydrogenase family 7 member A1: aldh7a1 (138198564).
- 2,5-Dioxopentanoate <=> 2-Oxoglutarate. 2,5-Dioxopentanoate + NADP+ + H2O <=> 2-Oxoglutarate + NADPH + H+ (R00264, EC 1.2.1.3). Catalysed by aldehyde dehydrogenase (NAD+): aldh3a2b, aldh16a1, 138208541, 138208543, 138211883.

Name of this pathway: Ascorbate and aldarate metabolism - Embiotoca jacksoni (black perch)
KEGG pathway eja00053
Class: Metabolism > Carbohydrate metabolism
